A KEGG organism pathway
Organism: Enterococcus durans (Prokaryotes > Bacteria > Bacilli > Enterococcus)
The steps and any description are KEGG's general ones. This genome's genes are matched to them by orthology.
Only part of this genome's gene assignments is listed here.

Reactions:
* Digalactosylceramide => Galactosylceramide. Digalactosylceramide + H2O <=> Galactosylceramide + D-Galactose (R04019, EC 3.2.1.22). Catalysed by alpha-galactosidase: LIU_09235.
* alpha-D-Galactosyl-(1->4)-beta-D-galactosyl-(1->4)-beta-D-glucosyl-(1<->1)-ceramide => Lactosylceramide. alpha-D-Galactosyl-(1->4)-beta-D-galactosyl-(1->4)-beta-D-glucosyl-(1<->1)-ceramide + H2O <=> D-Galactose + Lactosylceramide (R03618, EC 3.2.1.22). Catalysed by alpha-galactosidase: LIU_09235.

Name of this pathway: Sphingolipid metabolism - Enterococcus durans
KEGG pathway edu00600
Class: Metabolism > Lipid metabolism
